Organism: Citrus clementina
Source: MapMan bin assignment (PLAZA 5.0)

Genes assigned to this bin (1):
- LOC18045951 (histidine--tRNA ligase, cytoplasmic)

MapMan bin: Protein biosynthesis > aminoacyl-tRNA synthetase activities > histidine-tRNA ligase
Identifier: 17.2.10
Parent bin: Protein biosynthesis > aminoacyl-tRNA synthetase activities
